A KEGG organism pathway
Organism: Tenacibaculum singaporense (Prokaryotes > Bacteria > Bacteroidota > Tenacibaculum)
Derived from the reference map by orthology, which does not show that the pathway is active here.

[Reaction sequence 1]
(1) Acetyl-CoA + Oxaloacetate <=> Citrate. Citrate + CoA <=> Acetyl-CoA + H2O + Oxaloacetate (R00351, EC 2.3.3.1). Catalysed by citrate synthase: D6T69_13755.
(2) Citrate <=> Isocitrate. Citrate <=> cis-Aconitate + H2O (R01325, EC 4.2.1.3). Catalysed by aconitate hydratase: D6T69_08510; aconitate hydratase 2 / 2-methylisocitrate dehydratase: D6T69_08505. Then: Isocitrate <=> cis-Aconitate + H2O (R01900, EC 4.2.1.3). Catalysed by aconitate hydratase: D6T69_08510; aconitate hydratase 2 / 2-methylisocitrate dehydratase: D6T69_08505. Alternatively: Citrate <=> Isocitrate (R01324, EC 4.2.1.3). Catalysed by aconitate hydratase: D6T69_08510; aconitate hydratase 2 / 2-methylisocitrate dehydratase: D6T69_08505.
(3) Isocitrate => 2-Oxoglutarate. Isocitrate + NADP+ <=> Oxalosuccinate + NADPH + H+ (R01899, EC 1.1.1.42). Catalysed by isocitrate dehydrogenase: D6T69_07335. Then: Oxalosuccinate <=> 2-Oxoglutarate + CO2 (R00268, EC 1.1.1.42). Catalysed by isocitrate dehydrogenase: D6T69_07335. Alternatively: Isocitrate + NADP+ <=> 2-Oxoglutarate + CO2 + NADPH + H+ (R00267, EC 1.1.1.42). Catalysed by isocitrate dehydrogenase: D6T69_07335.
(4) 2-Oxoglutarate + Enzyme N6-(lipoyl)lysine => [Dihydrolipoyllysine-residue succinyltransferase] S-succinyldihydrolipoyllysine. 2-Oxoglutarate + Thiamin diphosphate <=> 3-Carboxy-1-hydroxypropyl-ThPP + CO2 (R00621, EC 1.2.4.2). Catalysed by 2-oxoglutarate dehydrogenase E1 component: D6T69_01070. Then: 3-Carboxy-1-hydroxypropyl-ThPP + Enzyme N6-(lipoyl)lysine <=> [Dihydrolipoyllysine-residue succinyltransferase] S-succinyldihydrolipoyllysine + Thiamin diphosphate (R03316, EC 1.2.4.2). Catalysed by 2-oxoglutarate dehydrogenase E1 component: D6T69_01070. Alternatively: 2-Oxoglutarate + Enzyme N6-(lipoyl)lysine <=> [Dihydrolipoyllysine-residue succinyltransferase] S-succinyldihydrolipoyllysine + CO2 (R01700, EC 1.2.4.2). Catalysed by 2-oxoglutarate dehydrogenase E1 component: D6T69_01070.
(5) [Dihydrolipoyllysine-residue succinyltransferase] S-succinyldihydrolipoyllysine <=> Succinyl-CoA + Enzyme N6-(dihydrolipoyl)lysine. Succinyl-CoA + Enzyme N6-(dihydrolipoyl)lysine <=> CoA + [Dihydrolipoyllysine-residue succinyltransferase] S-succinyldihydrolipoyllysine (R02570, EC 2.3.1.61). Catalysed by 2-oxoglutarate dehydrogenase E2 component (dihydrolipoamide succinyltransferase): odhB (D6T69_01065), D6T69_07455.
(6) Enzyme N6-(dihydrolipoyl)lysine <=> Enzyme N6-(lipoyl)lysine. Enzyme N6-(dihydrolipoyl)lysine + NAD+ <=> Enzyme N6-(lipoyl)lysine + NADH + H+ (R07618, EC 1.8.1.4). Catalysed by dihydrolipoyl dehydrogenase: lpdA (D6T69_11305), lpdA (D6T69_15140).
(7) Succinyl-CoA <=> Succinate. ATP + Succinate + CoA <=> ADP + Orthophosphate + Succinyl-CoA (R00405, EC 6.2.1.5). Catalysed by succinyl-CoA synthetase alpha subunit: sucD (D6T69_09570); succinyl-CoA synthetase beta subunit: D6T69_12905.
(8) Succinate <=> Fumarate. Quinone + Succinate <=> Hydroquinone + Fumarate (R02164, EC 1.3.5.1). Catalysed by succinate dehydrogenase flavoprotein subunit: D6T69_02925; succinate dehydrogenase iron-sulfur subunit: D6T69_02920; succinate dehydrogenase cytochrome b subunit: D6T69_02930.
(9) Fumarate <=> (S)-Malate. (S)-Malate <=> Fumarate + H2O (R01082, EC 4.2.1.2). Catalysed by fumarate hydratase, class II: fumC (D6T69_08980).
(10) (S)-Malate <=> Oxaloacetate. (S)-Malate + NAD+ <=> Oxaloacetate + NADH + H+ (R00342, EC 1.1.1.37). Catalysed by malate dehydrogenase: mdh (D6T69_14875).

[Reaction sequence 2]
(1) Pyruvate + Thiamin diphosphate => 2-(alpha-Hydroxyethyl)thiamine diphosphate. Pyruvate + Thiamin diphosphate <=> 2-(alpha-Hydroxyethyl)thiamine diphosphate + CO2 (R00014, EC 1.2.4.1). Catalysed by pyruvate dehydrogenase E1 component subunit alpha: pdhA (D6T69_13175); pyruvate dehydrogenase E1 component subunit beta: D6T69_04505.
(2) 2-(alpha-Hydroxyethyl)thiamine diphosphate + Enzyme N6-(lipoyl)lysine <=> [Dihydrolipoyllysine-residue acetyltransferase] S-acetyldihydrolipoyllysine + Thiamin diphosphate (R03270, EC 1.2.4.1). Catalysed by pyruvate dehydrogenase E1 component subunit alpha: pdhA; pyruvate dehydrogenase E1 component subunit beta: D6T69_04505.
(3) [Dihydrolipoyllysine-residue acetyltransferase] S-acetyldihydrolipoyllysine <=> Acetyl-CoA + Enzyme N6-(dihydrolipoyl)lysine. Acetyl-CoA + Enzyme N6-(dihydrolipoyl)lysine <=> CoA + [Dihydrolipoyllysine-residue acetyltransferase] S-acetyldihydrolipoyllysine (R02569, EC 2.3.1.12). Catalysed by pyruvate dehydrogenase E2 component (dihydrolipoyllysine-residue acetyltransferase): D6T69_13180.
- Alternative to steps 1-3: Pyruvate => Acetyl-CoA. Pyruvate + CoA + NAD+ <=> Acetyl-CoA + CO2 + NADH + H+ (R00209, EC 1.2.1.104). Catalysed by pyruvate dehydrogenase E1 component subunit alpha: pdhA; pyruvate dehydrogenase E1 component subunit beta: D6T69_04505; dihydrolipoyl dehydrogenase: lpdA; pyruvate dehydrogenase E2 component (dihydrolipoyllysine-residue acetyltransferase): D6T69_13180.
(4) Enzyme N6-(dihydrolipoyl)lysine <=> Enzyme N6-(lipoyl)lysine. Reaction R07618 (lpdA), as in step 6 of reaction sequence 1.

[Further reactions]
- Oxaloacetate => Phosphoenolpyruvate. ATP + Oxaloacetate <=> ADP + Phosphoenolpyruvate + CO2 (R00341, EC 4.1.1.49). Catalysed by phosphoenolpyruvate carboxykinase (ATP): pckA (D6T69_15390).
- Pyruvate => Oxaloacetate. ATP + Pyruvate + HCO3- <=> ADP + Orthophosphate + Oxaloacetate (R00344, EC 6.4.1.1). Catalysed by pyruvate carboxylase subunit A: accC (D6T69_04340).

[Compounds on the reference map, across all species]
Pyruvate; Acetyl-CoA; 2-Oxoglutarate; Oxaloacetate; Succinate; Thiamin diphosphate; Phosphoenolpyruvate; Succinyl-CoA; Fumarate; (S)-Malate; Citrate; Isocitrate; cis-Aconitate; 2-(alpha-Hydroxyethyl)thiamine diphosphate; Oxalosuccinate; 3-Carboxy-1-hydroxypropyl-ThPP; Enzyme N6-(lipoyl)lysine; Enzyme N6-(dihydrolipoyl)lysine; [Dihydrolipoyllysine-residue succinyltransferase] S-succinyldihydrolipoyllysine; [Dihydrolipoyllysine-residue acetyltransferase] S-acetyldihydrolipoyllysine

The pathway described above: Citrate cycle (TCA cycle) - Tenacibaculum singaporense
KEGG pathway tsig00020
Class: Metabolism > Carbohydrate metabolism

The citrate cycle (TCA cycle, Krebs cycle) is an important aerobic pathway for the final steps of the oxidation of carbohydrates and fatty acids. The cycle starts with acetyl-CoA, the activated form of acetate, derived from glycolysis and pyruvate oxidation for carbohydrates and from beta oxidation of fatty acids. The two-carbon acetyl group in acetyl-CoA is transferred to the four-carbon compound of oxaloacetate to form the six-carbon compound of citrate. In a series of reactions two carbons in citrate are oxidized to CO2 and the reaction pathway supplies NADH for use in the oxidative phosphorylation and other metabolic processes. The pathway also supplies important precursor metabolites including 2-oxoglutarate. At the end of the cycle the remaining four-carbon part is transformed back to oxaloacetate. According to the genome sequence data, many organisms seem to lack genes for the full cycle, but contain genes for specific segments.

[Modules complete in this genome]
- Citrate cycle, first carbon oxidation, oxaloacetate => 2-oxoglutarate (M00010)
- Citrate cycle, second carbon oxidation, 2-oxoglutarate => oxaloacetate (M00011)
- Gluconeogenesis, oxaloacetate => fructose-6P (M00003)
- Citrate cycle (TCA cycle, Krebs cycle) (M00009)
- Pyruvate oxidation, pyruvate => acetyl-CoA (M00307)

[Related pathways]
- Glycolysis / Gluconeogenesis; Ascorbate and aldarate metabolism; Fatty acid biosynthesis; Fatty acid degradation; Oxidative phosphorylation; Arginine biosynthesis; Alanine, aspartate and glutamate metabolism; Valine, leucine and isoleucine degradation; Tyrosine metabolism; D-Amino acid metabolism; Glyoxylate and dicarboxylate metabolism
